EMBL GEMs Nocardioides lianchengensis CGMCC 4 6858: Fatty Acid Metabolism
Organism: Nocardioides lianchengensis CGMCC 4 6858
10 reactions and 6 genes.
The model file names no subsystems; reactions are grouped by the subsystem or pathway that their identifiers have in BiGG, VMH, KEGG or MetaCyc, so a group may be only a fragment of its pathway.

1. Palmitoyl CoA desaturase  n C160CoA   n C161CoA, EC 1.14.19.1
   H+ + Nicotinamide adenine dinucleotide phosphate - reduced + O2 + Palmitoyl-CoA (n-C16:0CoA) -> 2 H2O + Hexadecenoyl-CoA (n-C16:1CoA) + Nicotinamide adenine dinucleotide phosphate  (cytosol)
   Genes: WP_090858676.1

2. FAO10
   ATP + 9 Coenzyme A + 7 Flavin adenine dinucleotide oxidized + 8 H2O + 8 Nicotinamide adenine dinucleotide + Octadecenoate (n-C18:1) -> 9 Acetyl-CoA + AMP + 7 Flavin adenine dinucleotide reduced + 8 H+ + 8 Nicotinamide adenine dinucleotide - reduced + Diphosphate  (cytosol)
   Genes: WP_090850239.1 and WP_090851109.1 and WP_090851112.1 and WP_090859432.1

3. FAO11
   ATP + 8 Coenzyme A + 6 Flavin adenine dinucleotide oxidized + 7 H2O + Hexadecenoate (n-C16:1) + 7 Nicotinamide adenine dinucleotide -> 8 Acetyl-CoA + AMP + 6 Flavin adenine dinucleotide reduced + 7 H+ + 7 Nicotinamide adenine dinucleotide - reduced + Diphosphate  (cytosol)
   Genes: WP_090850239.1 and WP_090851109.1 and WP_090851112.1 and WP_090859432.1

4. Fatty acid synthase  n C140, EC 2.3.1.85
   Dodecanoate (n-C12:0) + 3 H+ + Malonyl-CoA + 2 Nicotinamide adenine dinucleotide phosphate - reduced -> CO2 + Coenzyme A + H2O + 2 Nicotinamide adenine dinucleotide phosphate + Tetradecanoate (n-C14:0)  (cytosol)
   Genes: WP_090861023.1

5. Fatty acid oxidation (tetradecanoate)
   ATP + 7 Coenzyme A + 6 Flavin adenine dinucleotide oxidized + 6 H2O + 6 Nicotinamide adenine dinucleotide + Tetradecanoate (n-C14:0) -> 7 Acetyl-CoA + AMP + 6 Flavin adenine dinucleotide reduced + 6 H+ + 6 Nicotinamide adenine dinucleotide - reduced + Diphosphate  (cytosol)
   Genes: WP_090850239.1 and WP_090851109.1 and WP_090851112.1 and WP_090859432.1

6. PLIPA1E160, EC 3.1.1.32
   H2O + Phosphatidylethanolamine (dihexadecanoyl, n-C16:0) -> 2-Acyl-sn-glycero-3-phosphoethanolamine (n-C16:0) + H+ + Hexadecanoate (n-C16:0)  (cytosol)

7. Fatty acid oxidation (n-C16:0)
   ATP + 8 Coenzyme A + 7 Flavin adenine dinucleotide oxidized + 7 H2O + Hexadecanoate (n-C16:0) + 7 Nicotinamide adenine dinucleotide -> 8 Acetyl-CoA + AMP + 7 Flavin adenine dinucleotide reduced + 7 H+ + 7 Nicotinamide adenine dinucleotide - reduced + Diphosphate  (cytosol)
   Genes: WP_090850239.1 and WP_090851109.1 and WP_090851112.1 and WP_090859432.1

8. PLIPA1E180, EC 3.1.1.32
   H2O + Phosphatidylethanolamine (dioctadecanoyl, n-C18:0) -> 2-Acyl-sn-glycero-3-phosphoethanolamine (n-C18:0) + H+ + Octadecanoate (n-C18:0)  (cytosol)

9. Fatty acid oxidation (octadecanoate)
   ATP + 9 Coenzyme A + 8 Flavin adenine dinucleotide oxidized + 8 H2O + 8 Nicotinamide adenine dinucleotide + Octadecanoate (n-C18:0) -> 9 Acetyl-CoA + AMP + 8 Flavin adenine dinucleotide reduced + 8 H+ + 8 Nicotinamide adenine dinucleotide - reduced + Diphosphate  (cytosol)
   Genes: WP_090850239.1 and WP_090851109.1 and WP_090851112.1 and WP_090859432.1

10. FAS200
   3 H+ + Malonyl-CoA + 2 Nicotinamide adenine dinucleotide phosphate - reduced + Octadecanoate (n-C18:0) -> CO2 + Coenzyme A + H2O + 2 Nicotinamide adenine dinucleotide phosphate + Arachidic acid  (cytosol)

Genes: WP_090858676.1, WP_090850239.1, WP_090851109.1, WP_090851112.1, WP_090859432.1, WP_090861023.1